Bacterial cellulose biosynthesis in Microvirga tunisiensis

Class: Glycan metabolism. Proteins placed by automatic annotation (unreviewed entries).

Member: cellulose synthase (UDP-forming) (EC 2.4.1.12). Genes: bcsA (FS320_28625, A0A5N7MPM9)
  [(1->4)-beta-D-glucosyl](n) + UDP-alpha-D-glucose = [(1->4)-beta-D-glucosyl](n+1) + UDP + H(+) [RHEA:19929]
Other members. Genes: FS320_28630 (A0A5N7MQ53)
